MAPK signaling pathway - Echinops telfairi (small Madagascar hedgehog)
KEGG pathway etf04010
Organism: Echinops telfairi (small Madagascar hedgehog) (Eukaryotes > Animals > Mammals > other Eutheria)
Projected from a reference pathway through KEGG orthologs, so not all of it need apply to this organism.
Class: Environmental Information Processing > Signal transduction

The mitogen-activated protein kinase (MAPK) cascade is a highly conserved module that is involved in various cellular functions, including cell proliferation, differentiation and migration. Mammals express at least four distinctly regulated groups of MAPKs, extracellular signal-related kinases (ERK)-1/2, Jun amino-terminal kinases (JNK1/2/3), p38 proteins (p38alpha/beta/gamma/delta) and ERK5, that are activated by specific MAPKKs: MEK1/2 for ERK1/2, MKK3/6 for the p38, MKK4/7 (JNKK1/2) for the JNKs, and MEK5 for ERK5. Each MAPKK, however, can be activated by more than one MAPKKK, increasing the complexity and diversity of MAPK signalling. Presumably each MAPKKK confers responsiveness to distinct stimuli. For example, activation of ERK1/2 by growth factors depends on the MAPKKK c-Raf, but other MAPKKKs may activate ERK1/2 in response to pro-inflammatory stimuli.

[Interactions and regulation (reference wiring, genes placed by orthology)]
- Key: -> activation, -| inhibition, => induced expression, =| repressed expression, --- binding, -+- dissociation, ..> indirect effect, -/- lost interaction, ... state change.
- 3',5'-Cyclic AMP -> RAPGEF2; PRKACB/PRKACA
- RAPGEF2 -> HRAS group (HRAS, KRAS, NRAS, RRAS2, MRAS, 101649328 [NRAS])
- HRAS group -> BRAF; RAF1; ARAF
- HRAS group is linked to MAP3K1 (relation type not given)
- ARAF -> MAP2K1; MAP2K2 (phosphorylation)
- MAP2K2 phosphorylates MAPK3/MAPK1
- MAPK3/MAPK1 --- LAMTOR3
- MAPK3/MAPK1 phosphorylates MAPT, STMN1/101662859 [STMN1]/101644559 [STMN1], PLA2G4D group (PLA2G4D, PLA2G4F, PLA2G4A, PLA2G4E), MKNK2/MKNK1, RPS6KA2 group (RPS6KA2, RPS6KA1, RPS6KA3, RPS6KA6), ELK1, ELK4 and the complex of MYC + MAX
- LAMTOR3 --- MAP2K1; MAP2K2
- MAP2K1 phosphorylates MAPK3/MAPK1
- RPS6KA2 group phosphorylates ATF4
- MKNK2/MKNK1 phosphorylates ATF4
- RAF1 phosphorylates MAP2K1 and MAP2K2
- BRAF phosphorylates MAP2K1 and MAP2K2
- MAP3K1 phosphorylates CHUK/IKBKB/IKBKG, MAP2K4, MAP2K1 and MAP2K2
- CHUK/IKBKB/IKBKG ..> NFKB1 group (NFKB1, NFKB2, RELA, RELB)
- MAP2K4 --- MAPK8IP3; CRK/CRKL; FLNA; ARRB1/ARRB2
- MAP2K4 phosphorylates MAPK10/MAPK9/MAPK8
- MAPK8IP3 --- MAP3K1
- MAPK10/MAPK9/MAPK8 --- MAPK8IP3; CRK/CRKL
- MAPK10/MAPK9/MAPK8 phosphorylates JUN/FOS, JUND, ELK1 and TP53/101647784 [TP53]
- MAPK10/MAPK9/MAPK8 -| NFATC1; NFATC3 (phosphorylation)
- PRKACB/PRKACA phosphorylates RAP1A group (RAP1A, RAP1B, 101664314 [RAP1B], 101641765 [RAP1B])
- RAP1A group -> BRAF
- Diacylglycerol -> PRKCA/PRKCB/PRKCG; PRKACB/PRKACA
- PRKCA/PRKCB/PRKCG phosphorylates HRAS group and RAF1
- CACNA1A group (CACNA1A, CACNA1B, CACNA1C, CACNA1D, CACNA1E, CACNA1F, CACNA1G, CACNA1H, CACNA1I, CACNA1S, CACNA2D1, CACNA2D2, CACNA2D3, CACNA2D4, CACNB1, CACNB2, CACNB3, CACNB4, CACNG1, CACNG2, CACNG3, CACNG4, CACNG5, CACNG6, CACNG7, CACNG8) is linked to RASGRF1/RASGRF2 and RASGRP1 group (RASGRP1, RASGRP2, RASGRP3, RASGRP4) via Calcium cation
- RASGRP1 group -> HRAS group
- RASGRF1/RASGRF2 -> HRAS group
- EGF group (EGF, TGFA, EREG, AREG, FGF1, FGF2, FGF6, FGF7, FGF5, FGF3, FGF20, FGF18, FGF9, FGF16, FGF17, FGF22, FGF8, FGF19, FGF21, FGF23, NGF, BDNF, NTF3, NTF4, INS, IGF1, IGF2, PDGFA, PDGFB, PDGFC, PDGFD, CSF1, KITLG, FLT3LG, VEGFA, VEGFB, PGF, VEGFD, VEGFC, HGF, ANGPT1, ANGPT2, ANGPT4, EFNA5, EFNA4, EFNA1, EFNA3, GDNF, NRTN, PSPN) -> EGFR group (EGFR, ERBB2, ERBB3, ERBB4, FGFR1, FGFR2, FGFR3, FGFR4, NGFR, NTRK1, NTRK2, INSR, IGF1R, PDGFRA, PDGFRB, CSF1R, KIT, FLT3, FLT1, FLT4, KDR, MET, TEK, EPHA2, RET)
- GNA12 group (GNA12, GNG14, GNG12, 115872073 [GNG12]) -> RASA2
- RASA2 -| HRAS group
- SOS1/SOS2 --- GRB2
- SOS1/SOS2 -> HRAS group
- GRB2 --- EGFR group
- NF1 -| HRAS group
- RASA1 -| HRAS group
- PTPRR group (PTPRR, PTPN5, PTPN7, DUSP3) -| MAPK3/MAPK1 (dephosphorylation)
- DUSP1 group (DUSP1, DUSP5, DUSP2, DUSP4, DUSP7, DUSP16, DUSP8, DUSP6, DUSP9, DUSP10) -| MAPK3/MAPK1 (dephosphorylation)
- HSPA1L group (HSPA1L, HSPA1B, HSPA8, 101660675 [HSPA1_6_8]) -| MAPK10/MAPK9/MAPK8
- PPP3CA group (PPP3CA, PPP3CB, PPP3CC, PPP3R1, PPP3R2) dephosphorylates NFATC1 and NFATC3
- the complex of SRF + ELK4 + ELK1 => FOS
- SRF --- ELK1; ELK4
- RAC1 group (RAC1, CDC42, RAC2, RAC3, 101644037 [CDC42]) -> MAP3K1; PAK1/PAK2
- PAK1/PAK2 phosphorylates MAP3K2/MAP3K3
- MAP4K4 phosphorylates MAP3K1
- MAP4K3 phosphorylates MAP3K1
- MAP3K9/MAP3K10/MAP3K21 phosphorylates MAP2K7
- MAP2K7 --- MAPK8IP3
- MAP2K7 phosphorylates MAPK10/MAPK9/MAPK8
- MAP3K8 phosphorylates MAP3K14, CHUK/IKBKB/IKBKG, MAP2K1 and MAP2K2
- MAP3K14 ..> NFKB1 group
- MAP3K14 phosphorylates CHUK/IKBKB/IKBKG
- PPM1A -| MAP2K3; MAP2K6; MAP2K7; MAP2K4 (dephosphorylation)
- MAP2K6 phosphorylates MAPK13 group (MAPK13, MAPK14, MAPK11, MAPK12)
- MAPK13 group phosphorylates ATF2, ELK1, TP53/101647784 [TP53], ELK4, DDIT3, MAX, MEF2C, MAPKAPK5, MAPKAPK2/MAPKAPK3, RPS6KA5/RPS6KA4 and CDC25B
- RPS6KA5/RPS6KA4 phosphorylates ATF4
- MAPKAPK2/MAPKAPK3 phosphorylates HSPB1 and ATF4
- MAPKAPK5 phosphorylates HSPB1
- MAP2K3 phosphorylates MAPK13 group
- MAPK8IP1/MAPK8IP2 --- MAPK10/MAPK9/MAPK8; MAP2K7; MAP3K11; MAP4K1
- MAP4K1 phosphorylates MAP3K11
- MAP3K11 --- MAPK8IP3
- MAP3K11 phosphorylates MAP2K7
- DUSP5 group (DUSP5, DUSP2, DUSP4, DUSP7, DUSP16, DUSP8, DUSP9, DUSP10) -| MAPK10/MAPK9/MAPK8; MAPK13 group (dephosphorylation)
- MECOM -| MAPK10/MAPK9/MAPK8
- TNF -> TNFRSF1A
- TNFRSF1A is linked to TRADD (relation type not given)
- TRADD -> TRAF2
- TRADD -> CASP3 (indirect effect)
- CASP3 -> STK4/STK3; PAK1/PAK2; MAP3K1
- TRAF2 -> 123522491 [MAP4K2]; MAP3K5; MAP3K1; TAB1
- TAB1 -> MAP3K7
- MAP3K7 phosphorylates MAP3K14, CHUK/IKBKB/IKBKG, MAP2K3, MAP2K6 and NLK
- MAP3K5 phosphorylates MAP2K3 and MAP2K6
- IL1A/IL1B -> IL1R1/IL1RAP
- IL1R1/IL1RAP -> MYD88
- MYD88 -> IRAK1/IRAK4
- IRAK1/IRAK4 -> TRAF6 (indirect effect)
- TRAF6 --- TAB1
- TGFB1/TGFB2/TGFB3 -> TGFBR2/TGFBR1
- TGFBR2/TGFBR1 -> DAXX
- DAXX -> MAP3K5
- Lipopolysaccharide -> 101652025 [CD14]/101652337 [CD14]
- 101652025 [CD14]/101652337 [CD14] ..> TAB1
- MAP3K12/MAP3K13 phosphorylates MAP2K7
- MAP3K20 phosphorylates MAP2K7
- MAP3K6 phosphorylates MAP2K3 and MAP2K6
- AKT2/AKT1/AKT3 -| MAP3K5; MAP2K4 (phosphorylation)
- PTPRR group -| MAPK10/MAPK9/MAPK8; MAPK13 group (dephosphorylation)
- GADD45B/GADD45G/GADD45A -> MAP3K4
- MAP3K4 -> MAP2K3; MAP2K6 (phosphorylation)
- TAB2 --- TRAF6
- TAB2 -> MAP3K7
- ECSIT --- TRAF6
- TAOK3/TAOK2/TAOK1 -> MAP2K3; MAP2K6 (phosphorylation)
- PPM1B -| MAP3K7 (dephosphorylation)
- PPP5C -| MAP3K5 (dephosphorylation)
- MAP2K5 phosphorylates MAPK7
- MAPK7 phosphorylates NR4A1

[Genes]
- CACNA1A (101655311): voltage-dependent P/Q-type calcium channel subunit alpha-1A [K04344]
- CACNA1B (101659681): voltage-dependent N-type calcium channel subunit alpha-1B [K04849]
- CACNA1C (101656925): voltage-dependent L-type calcium channel subunit alpha-1C [K04850]
- CACNA1D (101651425): voltage-dependent L-type calcium channel subunit alpha-1D isoform X1 [K04851]
- CACNA1E (101654417): voltage-dependent R-type calcium channel subunit alpha-1E [K04852]
- CACNA1F (101662493): voltage-dependent L-type calcium channel subunit alpha-1F [K04853]
- CACNA1G (101659216): voltage-dependent T-type calcium channel subunit alpha-1G isoform X1 [K04854]
- CACNA1H (101653041): voltage-dependent T-type calcium channel subunit alpha-1H [K04855]
- CACNA1I (101650625): voltage-dependent T-type calcium channel subunit alpha-1I isoform X2 [K04856]
- CACNA1S (101658956): voltage-dependent L-type calcium channel subunit alpha-1S [K04857]
- CACNA2D1 (101641825): voltage-dependent calcium channel subunit alpha-2/delta-1 [K04858]
- CACNA2D2 (101664293): voltage-dependent calcium channel subunit alpha-2/delta-2 [K04859]
- CACNA2D3 (101649275): voltage-dependent calcium channel subunit alpha-2/delta-3 [K04860]
- CACNA2D4 (101662048): voltage-dependent calcium channel subunit alpha-2/delta-4 [K04861]
- CACNB1 (101663627): voltage-dependent L-type calcium channel subunit beta-1 [K04862]
- CACNB2 (101647286): voltage-dependent L-type calcium channel subunit beta-2 isoform X1 [K04863]
- CACNB3 (101650161): LOW QUALITY PROTEIN: voltage-dependent L-type calcium channel subunit beta-3 [K04864]
- CACNB4 (101662240): voltage-dependent L-type calcium channel subunit beta-4 isoform X1 [K04865]
- CACNG1 (101664457): voltage-dependent calcium channel gamma-1 subunit [K04866]
- CACNG2 (101658227): voltage-dependent calcium channel gamma-2 subunit [K04867]
- CACNG3 (101656281): voltage-dependent calcium channel gamma-3 subunit [K04868]
- CACNG4 (101662773): voltage-dependent calcium channel gamma-4 subunit [K04869]
- CACNG5 (123522716): voltage-dependent calcium channel gamma-5 subunit [K04870]
- CACNG6 (101641691): voltage-dependent calcium channel gamma-6 subunit [K04871]
- CACNG7 (101641067): voltage-dependent calcium channel gamma-7 subunit [K04872]
- CACNG8 (101641376): voltage-dependent calcium channel gamma-8 subunit [K04873]
- PRKACB (101649991): cAMP-dependent protein kinase catalytic subunit beta isoform X1 [K04345; EC 2.7.11.11]
- PRKACA (101645802): cAMP-dependent protein kinase catalytic subunit alpha isoform X2 [K04345; EC 2.7.11.11]
- PRKCA (101638289): protein kinase C alpha type [K02677; EC 2.7.11.13]
- PRKCB (101657103): protein kinase C beta type [K19662; EC 2.7.11.13]
- PRKCG (101651846): protein kinase C gamma type [K19663; EC 2.7.11.13]
- GNA12 (101637962): guanine nucleotide-binding protein subunit alpha-12 [K04346]
- GNG14 (115869515): putative guanine nucleotide-binding protein G(I)/G(S)/G(O) subunit gamma-14 [K04347]
- GNG12 (115870155): guanine nucleotide-binding protein G(I)/G(S)/G(O) subunit gamma-12 [K04347]
- 115872073: putative guanine nucleotide-binding protein G(I)/G(S)/G(O) subunit gamma-14 [K04347]
- PPP3CA (101639952): serine/threonine-protein phosphatase 2B catalytic subunit alpha isoform [K04348; EC 3.1.3.16]
- PPP3CB (101642124): serine/threonine-protein phosphatase 2B catalytic subunit beta isoform isoform X4 [K04348; EC 3.1.3.16]
- PPP3CC (101638696): serine/threonine-protein phosphatase 2B catalytic subunit gamma isoform isoform X1 [K04348; EC 3.1.3.16]
- PPP3R1 (101660901): calcineurin subunit B type 1 [K06268]
- PPP3R2 (101647023): calcineurin subunit B type 2 [K06268]
- RASGRF1 (101655627): ras-specific guanine nucleotide-releasing factor 1 [K04349]
- RASGRF2 (101644988): ras-specific guanine nucleotide-releasing factor 2 [K12326]
- RASGRP1 (101655797): RAS guanyl-releasing protein 1 [K04350]
- RASGRP2 (101660297): RAS guanyl-releasing protein 2 [K12361]
- RASGRP3 (101664472): ras guanyl-releasing protein 3 [K12362]
- RASGRP4 (101646752): RAS guanyl-releasing protein 4 [K12363]
- RAPGEF2 (101644473): rap guanine nucleotide exchange factor 2 [K08018]
- NF1 (101661008): neurofibromin [K08052]
- RASA1 (101638369): LOW QUALITY PROTEIN: ras GTPase-activating protein 1 [K04352]
- RASA2 (101649748): ras GTPase-activating protein 2 isoform X2 [K08053]
- RAP1A (101661777): ras-related protein Rap-1A [K04353]
- RAP1B (101659498): ras-related protein Rap-1b [K07836]
- 101664314: ras-related protein Rap-1b-like [K07836]
- 101641765: ras-related protein Rap-1b [K07836]
- EGF (101645300): pro-epidermal growth factor [K04357]
- TGFA (101659761): protransforming growth factor alpha [K08774]
- EREG (101648960): proepiregulin [K09784]
- AREG (101649279): amphiregulin [K09782]
- FGF1 (101654974): fibroblast growth factor 1 [K18496]
- FGF2 (101640090): fibroblast growth factor 2 [K18497]
- FGF6 (101657384): fibroblast growth factor 6 [K04358]
- FGF7 (101655892): fibroblast growth factor 7 [K04358]
- FGF5 (101645725): fibroblast growth factor 5 isoform X1 [K04358]
- FGF3 (101658407): fibroblast growth factor 3 [K04358]
- FGF20 (101654224): fibroblast growth factor 20 [K04358]
- FGF18 (101659774): fibroblast growth factor 18 [K04358]
- FGF9 (101641057): fibroblast growth factor 9 [K04358]
- FGF16 (101645168): fibroblast growth factor 16 [K04358]
- FGF17 (101649614): fibroblast growth factor 17 isoform X1 [K04358]
- FGF22 (101656763): fibroblast growth factor 22 [K04358]
- FGF8 (101644233): fibroblast growth factor 8 [K04358]
- FGF19 (101657770): fibroblast growth factor 19 [K22603]
- FGF21 (101645758): fibroblast growth factor 21 [K22429]
- FGF23 (101659280): fibroblast growth factor 23 [K22428]
- NGF (101658298): beta-nerve growth factor [K02582]
- BDNF (101643198): brain-derived neurotrophic factor isoform X1 [K04355]
- NTF3 (101649580): neurotrophin-3 isoform X1 [K04356]
- NTF4 (101647770): neurotrophin-4 [K12457]
- INS (101641705): insulin [K04526]
- IGF1 (101644114): insulin-like growth factor I isoform X2 [K05459]
- IGF2 (101657076): insulin-like growth factor II [K13769]
- PDGFA (101657212): platelet-derived growth factor subunit A [K04359]
- PDGFB (101642424): platelet-derived growth factor subunit B [K17386]
- PDGFC (101647643): platelet-derived growth factor C [K05450]
- PDGFD (101654830): platelet-derived growth factor D isoform X1 [K05450]
- CSF1 (101657479): LOW QUALITY PROTEIN: macrophage colony-stimulating factor 1 [K05453]
- KITLG (101644116): kit ligand isoform X1 [K05461]
- FLT3LG (101655782): fms-related tyrosine kinase 3 ligand [K05454]
- VEGFA (101655464): vascular endothelial growth factor A [K05448]
- VEGFB (101650383): vascular endothelial growth factor B [K16858]
- PGF (101654245): placenta growth factor [K16859]
- VEGFD (101664676): vascular endothelial growth factor D isoform X1 [K05449]
- VEGFC (101649959): vascular endothelial growth factor C [K05449]
- HGF (101659919): hepatocyte growth factor isoform X1 [K05460]
- ANGPT1 (101640418): angiopoietin-1 isoform X1 [K05465]
- ANGPT2 (101645535): angiopoietin-2 isoform X1 [K05466]
- ANGPT4 (101648310): angiopoietin-4 [K05467]
- EFNA5 (101641001): ephrin-A5 [K05462]
- EFNA4 (123520870): ephrin-A4 [K05462]
- EFNA1 (101660733): ephrin-A1 [K05462]
- EFNA3 (101660415): ephrin-A3 [K05462]
- GDNF (101644402): glial cell line-derived neurotrophic factor isoform X1 [K05452]
- NRTN (101638529): neurturin [K25414]
- PSPN (101642723): persephin [K25416]
- EGFR (101652848): epidermal growth factor receptor [K04361; EC 2.7.10.1]
- ERBB2 (101647544): receptor tyrosine-protein kinase erbB-2 [K05083; EC 2.7.10.1]
- ERBB3 (101663176): LOW QUALITY PROTEIN: receptor tyrosine-protein kinase erbB-3 [K05084; EC 2.7.10.1]
- ERBB4 (101652176): receptor tyrosine-protein kinase erbB-4 isoform X1 [K05085; EC 2.7.10.1]
- FGFR1 (101650479): fibroblast growth factor receptor 1 isoform X1 [K04362; EC 2.7.10.1]
- FGFR2 (101658234): fibroblast growth factor receptor 2 isoform X4 [K05093; EC 2.7.10.1]
- FGFR3 (101644525): LOW QUALITY PROTEIN: fibroblast growth factor receptor 3 [K05094; EC 2.7.10.1]
- FGFR4 (101644075): fibroblast growth factor receptor 4 isoform X1 [K05095; EC 2.7.10.1]
- NGFR (101662350): tumor necrosis factor receptor superfamily member 16 [K02583]
- NTRK1 (101647167): high affinity nerve growth factor receptor [K03176; EC 2.7.10.1]
- NTRK2 (101654367): BDNF/NT-3 growth factors receptor isoform X1 [K04360; EC 2.7.10.1]
- INSR (101657077): insulin receptor [K04527; EC 2.7.10.1]
- IGF1R (101643319): insulin-like growth factor 1 receptor [K05087; EC 2.7.10.1]
- PDGFRA (101663213): platelet-derived growth factor receptor alpha [K04363; EC 2.7.10.1]
- PDGFRB (101650381): platelet-derived growth factor receptor beta isoform X1 [K05089; EC 2.7.10.1]
- CSF1R (101650070): macrophage colony-stimulating factor 1 receptor [K05090; EC 2.7.10.1]
- KIT (101663524): mast/stem cell growth factor receptor Kit [K05091; EC 2.7.10.1]
- FLT3 (101654556): receptor-type tyrosine-protein kinase FLT3 [K05092; EC 2.7.10.1]
- FLT1 (101653928): vascular endothelial growth factor receptor 1 [K05096; EC 2.7.10.1]
- FLT4 (101648303): vascular endothelial growth factor receptor 3 [K05097; EC 2.7.10.1]
- KDR (101643189): vascular endothelial growth factor receptor 2 isoform X1 [K05098; EC 2.7.10.1]
- MET (101651069): hepatocyte growth factor receptor [K05099; EC 2.7.10.1]
- TEK (101658503): angiopoietin-1 receptor [K05121; EC 2.7.10.1]
- EPHA2 (101657615): ephrin type-A receptor 2 [K05103; EC 2.7.10.1]
- RET (101651034): proto-oncogene tyrosine-protein kinase receptor Ret [K05126; EC 2.7.10.1]
- GRB2 (101660259): growth factor receptor-bound protein 2 isoform X1 [K04364]
- SOS1 (101649001): son of sevenless homolog 1 isoform X1 [K03099]
- SOS2 (101646109): son of sevenless homolog 2 [K03099]
- HRAS (101663997): GTPase HRas isoform X1 [K02833]
- KRAS (101639926): GTPase KRas isoform X3 [K07827]
- 101649328: GTPase NRas-like [K07828]
- NRAS (101653520): GTPase NRas [K07828]
- RRAS2 (101657858): ras-related protein R-Ras2 isoform X1 [K07830]
- MRAS (101655065): ras-related protein M-Ras [K07831]
- ARAF (101648298): serine/threonine-protein kinase A-Raf isoform X1 [K08845; EC 2.7.11.1]
- BRAF (101657046): serine/threonine-protein kinase B-raf isoform X3 [K04365; EC 2.7.11.1]
- RAF1 (101656360): RAF proto-oncogene serine/threonine-protein kinase isoform X3 [K04366; EC 2.7.11.1]
- MAP2K1 (101650474): dual specificity mitogen-activated protein kinase kinase 1 [K04368; EC 2.7.12.2]
- MAP2K2 (101643986): dual specificity mitogen-activated protein kinase kinase 2 [K04369; EC 2.7.12.2]
- LAMTOR3 (101638772): ragulator complex protein LAMTOR3 [K04370]
- MAPK3 (101648971): mitogen-activated protein kinase 3 [K04371; EC 2.7.11.24]
- MAPK1 (101661786): mitogen-activated protein kinase 1 [K04371; EC 2.7.11.24]
- MKNK2 (101638134): MAP kinase-interacting serine/threonine-protein kinase 2 [K04372; EC 2.7.11.1]
- MKNK1 (101654563): MAP kinase-interacting serine/threonine-protein kinase 1 isoform X1 [K04372; EC 2.7.11.1]
- RPS6KA2 (101652067): ribosomal protein S6 kinase alpha-2 isoform X1 [K04373; EC 2.7.11.1]
- RPS6KA1 (101659525): ribosomal protein S6 kinase alpha-1 [K04373; EC 2.7.11.1]
- RPS6KA3 (101648994): ribosomal protein S6 kinase alpha-3 isoform X1 [K04373; EC 2.7.11.1]
- RPS6KA6 (101655079): ribosomal protein S6 kinase alpha-6 [K04373; EC 2.7.11.1]
- ATF4 (101650311): cyclic AMP-dependent transcription factor ATF-4 [K04374]
- ELK1 (101647149): ETS domain-containing protein Elk-1 [K04375]
- ELK4 (101643890): ETS domain-containing protein Elk-4 [K04376]
- MYC (101649029): myc proto-oncogene protein isoform X3 [K04377]
- SRF (101644600): serum response factor isoform X1 [K04378]
- FOS (101656124): proto-oncogene c-Fos [K04379]
- MAPT (101649733): microtubule-associated protein tau [K04380]
- 101662859: stathmin-like [K04381]
- 101644559: stathmin-like [K04381]
- STMN1 (101663615): stathmin [K04381]
- PLA2G4D (101644594): cytosolic phospholipase A2 delta [K16342; EC 3.1.1.4]
- PLA2G4F (101645229): cytosolic phospholipase A2 zeta [K16342; EC 3.1.1.4]
- PLA2G4A (101653474): cytosolic phospholipase A2 [K16342; EC 3.1.1.4]
- PLA2G4E (101643951): cytosolic phospholipase A2 epsilon isoform X1 [K16342; EC 3.1.1.4]
- TNF (101654642): tumor necrosis factor [K03156]
- IL1A (101638698): interleukin-1 alpha [K04383]
- IL1B (101639333): interleukin-1 beta [K04519]
- TGFB1 (101650988): transforming growth factor beta-1 proprotein [K13375]
- TGFB2 (101639819): transforming growth factor beta-2 proprotein isoform X2 [K13376]
- TGFB3 (101642513): transforming growth factor beta-3 proprotein [K13377]
- TNFRSF1A (101657422): tumor necrosis factor receptor superfamily member 1A [K03158]
- IL1R1 (101660872): interleukin-1 receptor type 1 isoform X1 [K04386]
- IL1RAP (101662924): interleukin 1 receptor accessory protein [K04723]
- TGFBR1 (101652427): TGF-beta receptor type-1 [K04674; EC 2.7.11.30]
- TGFBR2 (101660774): TGF-beta receptor type-2 [K04388; EC 2.7.11.30]
- 101652025: monocyte differentiation antigen CD14-like [K04391]
- 101652337: monocyte differentiation antigen CD14-like [K04391]
- RAC1 (101644576): ras-related C3 botulinum toxin substrate 1 [K04392]
- RAC2 (101656762): ras-related C3 botulinum toxin substrate 2 [K07860]
- RAC3 (101660384): ras-related C3 botulinum toxin substrate 3 [K07861]
- 101644037: cell division control protein 42 homolog [K04393]
- CDC42 (101647533): cell division control protein 42 homolog [K04393]
- TRADD (101643813): tumor necrosis factor receptor type 1-associated DEATH domain protein isoform X3 [K03171]
- CASP3 (101643856): caspase-3 isoform X1 [K02187; EC 3.4.22.56]
- TRAF2 (101643556): TNF receptor-associated factor 2 [K03173; EC 2.3.2.27]
- DAXX (101644605): death domain-associated protein 6 [K02308]
- MYD88 (101644448): myeloid differentiation primary response protein MyD88 [K04729]
- IRAK1 (101652271): interleukin-1 receptor-associated kinase 1 [K04730; EC 2.7.11.1]
- IRAK4 (101643108): interleukin-1 receptor-associated kinase 4 isoform X2 [K04733; EC 2.7.11.1]
- TRAF6 (101658809): TNF receptor-associated factor 6 [K03175; EC 2.3.2.27]
- GADD45B (101650390): growth arrest and DNA damage-inducible protein GADD45 beta [K04402]
- GADD45G (101660000): growth arrest and DNA damage-inducible protein GADD45 gamma [K04402]
- GADD45A (101641486): growth arrest and DNA damage-inducible protein GADD45 alpha [K04402]
- TAB1 (101649684): TGF-beta-activated kinase 1 and MAP3K7-binding protein 1 [K04403]
- TAB2 (101642439): TGF-beta-activated kinase 1 and MAP3K7-binding protein 2 [K04404]
- ECSIT (101657907): evolutionarily conserved signaling intermediate in Toll pathway, mitochondrial isoform X2 [K04405]
- MAP4K3 (101644281): mitogen-activated protein kinase kinase kinase kinase 3 [K04406; EC 2.7.11.1]
- MAP4K4 (101661502): mitogen-activated protein kinase kinase kinase kinase 4 [K04407; EC 2.7.11.1]
- MAP4K1 (101650925): mitogen-activated protein kinase kinase kinase kinase 1 [K04408; EC 2.7.11.1]
- PAK1 (101645746): serine/threonine-protein kinase PAK 1 [K04409; EC 2.7.11.1]
- PAK2 (101655687): serine/threonine-protein kinase PAK 2 [K04410; EC 2.7.11.1]
- STK4 (101651219): serine/threonine-protein kinase 4 [K04411]
- STK3 (101646100): serine/threonine-protein kinase 3 isoform X1 [K04412]
- 123522491: mitogen-activated protein kinase kinase kinase kinase 2 [K04414; EC 2.7.11.1]
- MAP3K8 (101649071): mitogen-activated protein kinase kinase kinase 8 [K04415; EC 2.7.11.25]
- MAP3K1 (101645836): mitogen-activated protein kinase kinase kinase 1 [K04416; EC 2.7.11.25]
- MAP3K11 (101662607): mitogen-activated protein kinase kinase kinase 11 [K04419; EC 2.7.11.25]
- MAP3K2 (101647418): mitogen-activated protein kinase kinase kinase 2 [K04420; EC 2.7.11.25]
- MAP3K3 (101657417): mitogen-activated protein kinase kinase kinase 3 [K04421; EC 2.7.11.25]
- MAP3K9 (101658423): mitogen-activated protein kinase kinase kinase 9 isoform X1 [K04417; EC 2.7.11.25]
- MAP3K10 (101644379): LOW QUALITY PROTEIN: mitogen-activated protein kinase kinase kinase 10 [K04418; EC 2.7.11.25]
- MAP3K21 (101659030): mitogen-activated protein kinase kinase kinase 21 [K17534; EC 2.7.11.25]
- MAP3K12 (101659398): mitogen-activated protein kinase kinase kinase 12 isoform X1 [K04423; EC 2.7.11.25]
- MAP3K13 (101653397): mitogen-activated protein kinase kinase kinase 13 [K04422; EC 2.7.11.25]
- MAP3K20 (101660993): mitogen-activated protein kinase kinase kinase 20 isoform X2 [K04424; EC 2.7.11.25]
- MAP3K6 (101655438): mitogen-activated protein kinase kinase kinase 6 [K04425; EC 2.7.11.25]
- MAP3K5 (101645193): mitogen-activated protein kinase kinase kinase 5 [K04426; EC 2.7.11.25]
- MAP3K7 (101647452): mitogen-activated protein kinase kinase kinase 7 isoform X1 [K04427; EC 2.7.11.25]
- MAP3K4 (101639947): mitogen-activated protein kinase kinase kinase 4 isoform X1 [K04428; EC 2.7.11.25]
- TAOK3 (101656709): serine/threonine-protein kinase TAO3 [K04429; EC 2.7.11.1]
- TAOK2 (101647106): serine/threonine-protein kinase TAO2 isoform X1 [K04429; EC 2.7.11.1]
- TAOK1 (101650357): serine/threonine-protein kinase TAO1 [K04429; EC 2.7.11.1]
- MAP2K4 (101647011): dual specificity mitogen-activated protein kinase kinase 4 isoform X1 [K04430; EC 2.7.12.2]
- MAP2K7 (101663385): dual specificity mitogen-activated protein kinase kinase 7 isoform X1 [K04431; EC 2.7.12.2]
- MAP2K3 (101639675): dual specificity mitogen-activated protein kinase kinase 3 isoform X1 [K04432; EC 2.7.12.2]
- MAP2K6 (101643832): dual specificity mitogen-activated protein kinase kinase 6 isoform X2 [K04433; EC 2.7.12.2]
- MAPK8IP1 (101657014): C-Jun-amino-terminal kinase-interacting protein 1 [K04434]
- MAPK8IP2 (101650727): C-Jun-amino-terminal kinase-interacting protein 2 [K04435]
- MAPK8IP3 (101656177): C-Jun-amino-terminal kinase-interacting protein 3 isoform X4 [K04436]
- FLNA (101650939): filamin-A isoform X1 [K04437]
- CRK (101644047): adapter molecule crk [K04438]
- CRKL (101660211): crk-like protein [K04438]
- ARRB1 (101640070): beta-arrestin-1 isoform X3 [K04439]
- ARRB2 (101650408): beta-arrestin-2 [K04439]
- MAPK10 (101654493): mitogen-activated protein kinase 10 isoform X1 [K04440; EC 2.7.11.24]
- MAPK9 (101653598): mitogen-activated protein kinase 9 isoform X1 [K04440; EC 2.7.11.24]
- MAPK8 (101645489): mitogen-activated protein kinase 8 isoform X1 [K04440; EC 2.7.11.24]
- MAPK13 (101657745): mitogen-activated protein kinase 13 [K04441; EC 2.7.11.24]
- MAPK14 (101656204): mitogen-activated protein kinase 14 isoform X1 [K04441; EC 2.7.11.24]
- MAPK11 (101653430): mitogen-activated protein kinase 11 [K04441; EC 2.7.11.24]
- MAPK12 (101653940): mitogen-activated protein kinase 12 isoform X1 [K04441; EC 2.7.11.24]
- MAPKAPK5 (101651379): MAP kinase-activated protein kinase 5 isoform X1 [K04442; EC 2.7.11.1]
- MAPKAPK2 (101650104): MAP kinase-activated protein kinase 2 [K04443; EC 2.7.11.1]
- MAPKAPK3 (101644731): MAP kinase-activated protein kinase 3 isoform X1 [K04444; EC 2.7.11.1]
- RPS6KA5 (101645368): ribosomal protein S6 kinase alpha-5 [K04445; EC 2.7.11.1]
- RPS6KA4 (101652875): ribosomal protein S6 kinase alpha-4 [K16510; EC 2.7.11.1]
- CDC25B (101664078): M-phase inducer phosphatase 2 isoform X1 [K05866; EC 3.1.3.48]
- NFATC1 (101641174): nuclear factor of activated T-cells, cytoplasmic 1 isoform X1 [K04446]
- NFATC3 (101664022): nuclear factor of activated T-cells, cytoplasmic 3 [K17333]
- JUN (101656959): transcription factor AP-1 [K04448]
- JUND (101652397): transcription factor jun-D [K04449]
- ATF2 (101656771): cyclic AMP-dependent transcription factor ATF-2 isoform X1 [K04450]
- 101647784: LOW QUALITY PROTEIN: cellular tumor antigen p53-like [K04451]
- TP53 (101656530): cellular tumor antigen p53 [K04451]
- DDIT3 (101652164): DNA damage-inducible transcript 3 protein [K04452]
- MAX (101647489): protein max isoform X2 [K04453]
- MEF2C (101659295): myocyte-specific enhancer factor 2C isoform X1 [K04454]
- HSPB1 (101655758): heat shock protein beta-1 [K04455]
- AKT2 (101643102): RAC-beta serine/threonine-protein kinase [K04456; EC 2.7.11.1]
- AKT1 (101649881): RAC-alpha serine/threonine-protein kinase [K04456; EC 2.7.11.1]
- AKT3 (101655315): RAC-gamma serine/threonine-protein kinase isoform X1 [K04456; EC 2.7.11.1]
- PPM1A (101663673): protein phosphatase 1A [K04457; EC 3.1.3.16]
- PTPRR (101654064): receptor-type tyrosine-protein phosphatase R isoform X1 [K04458; EC 3.1.3.48]
- PTPN5 (101657639): tyrosine-protein phosphatase non-receptor type 5 [K18018; EC 3.1.3.48]
- PTPN7 (101662095): tyrosine-protein phosphatase non-receptor type 7 [K18019; EC 3.1.3.48]
- DUSP1 (101661665): dual specificity protein phosphatase 1 [K21278; EC 3.1.3.16, 3.1.3.48]
- DUSP5 (101661605): dual specificity protein phosphatase 5 [K04459; EC 3.1.3.16, 3.1.3.48]
- DUSP2 (101645401): dual specificity protein phosphatase 2 [K04459; EC 3.1.3.16, 3.1.3.48]
- DUSP4 (101641975): dual specificity protein phosphatase 4 [K04459; EC 3.1.3.16, 3.1.3.48]
- DUSP7 (101643140): dual specificity protein phosphatase 7 [K04459; EC 3.1.3.16, 3.1.3.48]
- DUSP16 (101639817): dual specificity protein phosphatase 16 [K04459; EC 3.1.3.16, 3.1.3.48]
- DUSP8 (101652690): dual specificity protein phosphatase 8 [K04459; EC 3.1.3.16, 3.1.3.48]
- DUSP6 (101638133): dual specificity protein phosphatase 6 [K21946; EC 3.1.3.16, 3.1.3.48]
- DUSP9 (101638138): dual specificity protein phosphatase 9 [K18498; EC 3.1.3.16, 3.1.3.48]
- DUSP10 (101645272): dual specificity protein phosphatase 10 [K20216; EC 3.1.3.16, 3.1.3.48]
- DUSP3 (101664248): dual specificity protein phosphatase 3 [K17614; EC 3.1.3.16, 3.1.3.48]
- PPP5C (101655575): serine/threonine-protein phosphatase 5 [K04460; EC 3.1.3.16]
- PPM1B (101647386): protein phosphatase 1B isoform X1 [K04461; EC 3.1.3.16]
- 101660675: LOW QUALITY PROTEIN: heat shock cognate 71 kDa protein-like [K03283]
- HSPA1L (101659653): heat shock 70 kDa protein 1-like [K03283]
- HSPA1B (101660593): heat shock 70 kDa protein 1B [K03283]
- HSPA8 (101639818): heat shock cognate 71 kDa protein [K03283]
- MECOM (101650652): histone-lysine N-methyltransferase MECOM isoform X6 [K04462; EC 2.1.1.367]
- MAP2K5 (101651393): dual specificity mitogen-activated protein kinase kinase 5 isoform X1 [K04463; EC 2.7.12.2]
- MAPK7 (101654790): mitogen-activated protein kinase 7 [K04464; EC 2.7.11.24]
- NR4A1 (101659859): nuclear receptor subfamily 4 group A member 1 isoform X2 [K04465]
- MAP3K14 (101650553): mitogen-activated protein kinase kinase kinase 14 [K04466; EC 2.7.11.25]
- CHUK (101649582): inhibitor of nuclear factor kappa-B kinase subunit alpha [K04467; EC 2.7.11.10]
- IKBKB (101657011): inhibitor of nuclear factor kappa-B kinase subunit beta [K07209; EC 2.7.11.10]
- IKBKG (101648136): NF-kappa-B essential modulator isoform X1 [K07210]
- NLK (101659623): serine/threonine-protein kinase NLK [K04468; EC 2.7.11.24]
- NFKB1 (101662652): nuclear factor NF-kappa-B p105 subunit isoform X1 [K02580]
- NFKB2 (101654694): nuclear factor NF-kappa-B p100 subunit isoform X2 [K04469]
- RELA (101663870): transcription factor p65 [K04735]
- RELB (101643323): transcription factor RelB [K09253]

[Compounds on the reference map, across all species]
Calcium cation; Diacylglycerol; Lipopolysaccharide; 3',5'-Cyclic AMP; D-myo-Inositol 1,4,5-trisphosphate

[Related pathways]
- Phosphatidylinositol signaling system; Cell cycle; p53 signaling pathway; Apoptosis; Wnt signaling pathway; TNF signaling pathway
